# Protein export - Leptothrix cholodnii
KEGG pathway lch03060
Organism: Leptothrix cholodnii (Prokaryotes > Bacteria > Betaproteobacteria > Leptothrix)
Genes are placed on KEGG's reference pathway by orthology. The organism may not use every step.
Class: Genetic Information Processing > Folding, sorting and degradation

The protein export is the active transport of proteins from the cytoplasm to the exterior of the cell, or to the periplasmic compartment in Gram-negative bacteria. The sec dependent pathway is the general protein export system that transports newly synthesized proteins into or across the cell membrane. The translocation channel is formed from a conserved trimeric membrane protein complex, called the Sec61/SecY complex. The twin-arginine translocation (Tat) pathway is another protein transport system that transports folded proteins in bacteria, archaea, and chloroplasts. Many Tat systems comprise three functionally different membrane proteins, TatA, TatB, and TatC, but TatA and TatE seem to have overlapping functions, with TatA having by far the more important role.

## Genes
Lcho_3929: preprotein translocase, SecY subunit [K03076]
Lcho_3873: preprotein translocase, SecE subunit [K03073]
Lcho_1500: preprotein translocase, SecG subunit [K03075]
Lcho_0344: protein-export membrane protein SecD [K03072]
Lcho_0345: protein-export membrane protein SecF [K03074]
Lcho_0343: preprotein translocase, YajC subunit [K03210]
Lcho_4385: 60 kDa inner membrane insertion protein [K03217]
Lcho_0745: preprotein translocase, SecA subunit [K03070; EC 7.4.2.8]
Lcho_3813: protein-export protein SecB [K03071]
Lcho_0376: signal recognition particle protein [K03106; EC 3.6.5.4]
ffs (Lcho_R0047): SRP RNA; RNA component of signal recognition particle [K01983]
Lcho_3504: signal recognition particle-docking protein FtsY [K03110]
Lcho_1608: twin-arginine translocation protein, TatA/E family subunit [K03116]
Lcho_1607: twin-arginine translocation protein, TatB subunit [K03117]
Lcho_1606: Sec-independent protein translocase, TatC subunit [K03118]
Lcho_0600: signal peptidase I [K03100; EC 3.4.21.89]
Lcho_1234: lipoprotein signal peptidase [K03101; EC 3.4.23.36]
